A KEGG organism pathway
Organism: Horticoccus luteus (Prokaryotes > Bacteria > Verrucomicrobiota > Horticoccus)
The steps and any description are KEGG's general ones. This genome's genes are matched to them by orthology.

## Reaction sequence 1
1. L-Glutamate => L-Glutamyl 5-phosphate. ATP + L-Glutamate <=> ADP + L-Glutamyl 5-phosphate (R00239, EC 2.7.2.11). Catalysed by glutamate 5-kinase: proB (K0B96_11405).
2. L-Glutamyl 5-phosphate => L-Glutamate 5-semialdehyde. L-Glutamate 5-semialdehyde + Orthophosphate + NADP+ <=> L-Glutamyl 5-phosphate + NADPH + H+ (R03313, EC 1.2.1.41). Catalysed by glutamate-5-semialdehyde dehydrogenase: K0B96_05385.
3. L-Glutamate 5-semialdehyde <=> (S)-1-Pyrroline-5-carboxylate. L-Glutamate 5-semialdehyde <=> (S)-1-Pyrroline-5-carboxylate + H2O (R03314). Non-enzymatic.
4. (S)-1-Pyrroline-5-carboxylate <=> L-Proline. L-Proline + NADP+ <=> (S)-1-Pyrroline-5-carboxylate + NADPH + H+ (R01251, EC 1.5.1.2). Catalysed by pyrroline-5-carboxylate reductase: proC (K0B96_04085).

## Reaction sequence 2
1. L-Proline => (S)-1-Pyrroline-5-carboxylate. L-Proline + Quinone <=> (S)-1-Pyrroline-5-carboxylate + Hydroquinone (R01253, EC 1.5.5.2). Catalysed by RHH-type transcriptional regulator, proline utilization regulon repressor / proline dehydrogenase / delta 1-pyrroline-5-carboxylate dehydrogenase: K0B96_02180.
2. (S)-1-Pyrroline-5-carboxylate <=> L-Glutamate 5-semialdehyde. L-Glutamate 5-semialdehyde <=> (S)-1-Pyrroline-5-carboxylate + H2O (R03314). Non-enzymatic.
3. L-Glutamate 5-semialdehyde => L-Glutamate. L-Glutamate 5-semialdehyde + NADP+ + H2O <=> L-Glutamate + NADPH + H+ (R13148, EC 1.2.1.88). Catalysed by RHH-type transcriptional regulator, proline utilization regulon repressor / proline dehydrogenase / delta 1-pyrroline-5-carboxylate dehydrogenase: K0B96_02180.

## Further reactions
- L-Arginine => Agmatine. L-Arginine <=> Agmatine + CO2 (R00566, EC 4.1.1.19). Catalysed by arginine decarboxylase: speA (K0B96_07405).
- N4-Acetylaminobutanal => 4-Acetamidobutanoate. N4-Acetylaminobutanal + NAD+ + H2O <=> 4-Acetamidobutanoate + NADH + H+ (R05050, EC 1.2.1.3). Catalysed by aldehyde dehydrogenase (NAD+): K0B96_02660.
- (S)-1-Pyrroline-5-carboxylate <=> L-Proline. L-Proline + NAD+ <=> (S)-1-Pyrroline-5-carboxylate + NADH + H+ (R01248, EC 1.5.1.2). Catalysed by pyrroline-5-carboxylate reductase: proC.
- Agmatine => N-Carbamoylputrescine. Agmatine + H2O <=> N-Carbamoylputrescine + Ammonia (R01416, EC 3.5.3.12). Catalysed by agmatine deiminase: K0B96_05535.
- N-Carbamoylputrescine => Putrescine. N-Carbamoylputrescine + H2O <=> Putrescine + CO2 + Ammonia (R01152, EC 3.5.1.53). Catalysed by N-carbamoylputrescine amidase: K0B96_05530.
- 4-Aminobutyraldehyde => 4-Aminobutanoate. 4-Aminobutyraldehyde + NADP+ + H2O <=> 4-Aminobutanoate + NADPH + H+ (R01986, EC 1.2.1.3). Catalysed by aldehyde dehydrogenase (NAD+): K0B96_02660.
- 4-Aminobutyraldehyde => 4-Aminobutanoate. 4-Aminobutyraldehyde + NAD+ + H2O <=> 4-Aminobutanoate + NADH + H+ (R02549, EC 1.2.1.3). Catalysed by aldehyde dehydrogenase (NAD+): K0B96_02660.
- Creatinine <=> Creatine. Creatinine + H2O <=> Creatine (R01884, EC 3.5.2.10). Catalysed by creatinine amidohydrolase: K0B96_11900.
- L-Glutamate 5-semialdehyde => L-Glutamate. L-Glutamate 5-semialdehyde + NAD+ + H2O <=> L-Glutamate + NADH + H+ (R00245, EC 1.2.1.88). Catalysed by RHH-type transcriptional regulator, proline utilization regulon repressor / proline dehydrogenase / delta 1-pyrroline-5-carboxylate dehydrogenase: K0B96_02180.
- (S)-1-Pyrroline-5-carboxylate => L-Glutamate. (S)-1-Pyrroline-5-carboxylate + NAD+ + 2 H2O <=> L-Glutamate + NADH + H+ (R00707, EC 1.2.1.88). Catalysed by RHH-type transcriptional regulator, proline utilization regulon repressor / proline dehydrogenase / delta 1-pyrroline-5-carboxylate dehydrogenase: K0B96_02180.
- L-1-Pyrroline-3-hydroxy-5-carboxylate => Hydroxyproline. Hydroxyproline + NAD+ <=> L-1-Pyrroline-3-hydroxy-5-carboxylate + NADH + H+ (R03291, EC 1.5.1.2). Catalysed by pyrroline-5-carboxylate reductase: proC.
- L-1-Pyrroline-3-hydroxy-5-carboxylate => Hydroxyproline. Hydroxyproline + NADP+ <=> L-1-Pyrroline-3-hydroxy-5-carboxylate + NADPH + H+ (R03293, EC 1.5.1.2). Catalysed by pyrroline-5-carboxylate reductase: proC.
- L-4-Hydroxyglutamate semialdehyde => L-erythro-4-Hydroxyglutamate. L-erythro-4-Hydroxyglutamate + NADH + H+ <=> L-4-Hydroxyglutamate semialdehyde + NAD+ + H2O (R05051, EC 1.2.1.88). Catalysed by RHH-type transcriptional regulator, proline utilization regulon repressor / proline dehydrogenase / delta 1-pyrroline-5-carboxylate dehydrogenase: K0B96_02180.
- L-erythro-4-Hydroxyglutamate => (4R)-4-Hydroxy-2-oxoglutarate. L-erythro-4-Hydroxyglutamate + 2-Oxoglutarate <=> (4R)-4-Hydroxy-2-oxoglutarate + L-Glutamate (R05052, EC 2.6.1.1). Catalysed by aspartate aminotransferase: K0B96_08240.
- L-1-Pyrroline-3-hydroxy-5-carboxylate => L-erythro-4-Hydroxyglutamate. L-1-Pyrroline-3-hydroxy-5-carboxylate + NAD+ + 2 H2O <=> L-erythro-4-Hydroxyglutamate + NADH + H+ (R04444, EC 1.2.1.88). Catalysed by RHH-type transcriptional regulator, proline utilization regulon repressor / proline dehydrogenase / delta 1-pyrroline-5-carboxylate dehydrogenase: K0B96_02180.
- L-1-Pyrroline-3-hydroxy-5-carboxylate => L-erythro-4-Hydroxyglutamate. L-1-Pyrroline-3-hydroxy-5-carboxylate + NADP+ + 2 H2O <=> L-erythro-4-Hydroxyglutamate + NADPH + H+ (R04445, EC 1.2.1.88). Catalysed by RHH-type transcriptional regulator, proline utilization regulon repressor / proline dehydrogenase / delta 1-pyrroline-5-carboxylate dehydrogenase: K0B96_02180.

Name of this pathway: Arginine and proline metabolism - Horticoccus luteus
KEGG pathway ole00330
Class: Metabolism > Amino acid metabolism

## Modules complete in this genome
- Proline biosynthesis, glutamate => proline (M00015)
- Proline degradation, proline => glutamate (M00970)
